# Biosynthesis of various plant secondary metabolites - Elusimicrobium minutum
KEGG pathway emi00999
Organism: Elusimicrobium minutum (Prokaryotes > Bacteria > Elusimicrobiota > Elusimicrobium)
Projected from a reference pathway through KEGG orthologs, so not all of it need apply to this organism.
Class: Metabolism > Biosynthesis of other secondary metabolites

[Reactions]
* L-Methionine => S-Adenosyl-L-methionine. Orthophosphate + Diphosphate + S-Adenosyl-L-methionine <=> ATP + L-Methionine + H2O (R00177, EC 2.5.1.6). Catalysed by S-adenosylmethionine synthetase: Emin_1246.
* cis-beta-D-Glucosyl-2-hydroxycinnamate => cis-2-Hydroxycinnamate. cis-beta-D-Glucosyl-2-hydroxycinnamate + H2O <=> cis-2-Hydroxycinnamate + D-Glucose (R04998, EC 3.2.1.21). Catalysed by beta-glucosidase: Emin_1531.
